Pathway: Carbon fixation in photosynthetic organisms - Gossypium raimondii
KEGG pathway gra00710
Organism: Gossypium raimondii (Eukaryotes > Plants > Eudicots > Mallow family)
Genes are placed on KEGG's reference pathway by orthology. The organism may not use every step.
Class: Metabolism > Energy metabolism

## Reductive pentose phosphate cycle (Calvin cycle) (module M00165, complete in this genome)
1) CO2 + D-Ribulose 1,5-bisphosphate => 3-Phospho-D-glycerate. D-Ribulose 1,5-bisphosphate + CO2 + H2O <=> 2 3-Phospho-D-glycerate (R00024, EC 4.1.1.39). Catalysed by ribulose-bisphosphate carboxylase large chain: rbcL (11538595), 128038440, 128038754; ribulose-bisphosphate carboxylase small chain: 105789073, 105800954, 105803580, 105803582.
2) 3-Phospho-D-glycerate => 3-Phospho-D-glyceroyl phosphate. ATP + 3-Phospho-D-glycerate <=> ADP + 3-Phospho-D-glyceroyl phosphate (R01512, EC 2.7.2.3). Catalysed by phosphoglycerate kinase: 105782611, 105782676, 105799764.
3) 3-Phospho-D-glyceroyl phosphate => D-Glyceraldehyde 3-phosphate. D-Glyceraldehyde 3-phosphate + Orthophosphate + NAD+ <=> 3-Phospho-D-glyceroyl phosphate + NADH + H+ (R01061, EC 1.2.1.12). Catalysed by glyceraldehyde 3-phosphate dehydrogenase (phosphorylating): 105761394, 105769401, 105779478, 105782782, 105784583, 105794541, 105798416, 105802096, 105802426. Alternatively: D-Glyceraldehyde 3-phosphate + Orthophosphate + NADP+ <=> 3-Phospho-D-glyceroyl phosphate + NADPH + H+ (R01063, EC 1.2.1.13). Catalysed by glyceraldehyde-3-phosphate dehydrogenase (NADP+) (phosphorylating): 105769022, 105770131, 105776635, 105783386.
4) D-Glyceraldehyde 3-phosphate <=> Glycerone phosphate (R01015, EC 5.3.1.1). Catalysed by triosephosphate isomerase (TIM): 105767425, 105777568, 105779606, 105785872, 105788818.
5) D-Glyceraldehyde 3-phosphate + Glycerone phosphate => D-Fructose 1,6-bisphosphate. D-Fructose 1,6-bisphosphate <=> Glycerone phosphate + D-Glyceraldehyde 3-phosphate (R01068, EC 4.1.2.13). Catalysed by fructose-bisphosphate aldolase, class I: 105763236, 105766089, 105766717, 105766718, 105782230, 105782457, 105786361, 128031851.
6) D-Fructose 1,6-bisphosphate => D-Fructose 6-phosphate. D-Fructose 1,6-bisphosphate + H2O <=> D-Fructose 6-phosphate + Orthophosphate (R00762, EC 3.1.3.11). Catalysed by fructose-1,6-bisphosphatase I: 105761848, 105762738, 105777419, 105778912, 105780332.
7) D-Fructose 6-phosphate + D-Glyceraldehyde 3-phosphate <=> D-Erythrose 4-phosphate + D-Xylulose 5-phosphate (R01067, EC 2.2.1.1). Catalysed by transketolase: 105763791, 105797600, 105802590.
8) D-Erythrose 4-phosphate + Glycerone phosphate => Sedoheptulose 1,7-bisphosphate. Sedoheptulose 1,7-bisphosphate <=> Glycerone phosphate + D-Erythrose 4-phosphate (R01829, EC 4.1.2.13). Catalysed by fructose-bisphosphate aldolase, class I: 105763236, 105766089, 105766717, 105766718, 105782230, 105782457, 105786361, 128031851.
9) From the product of step 7: D-Erythrose 4-phosphate + D-Fructose 6-phosphate => Sedoheptulose 7-phosphate + D-Glyceraldehyde 3-phosphate. Sedoheptulose 7-phosphate + D-Glyceraldehyde 3-phosphate <=> D-Erythrose 4-phosphate + D-Fructose 6-phosphate (R08575, EC 2.2.1.2). Catalysed by transaldolase: 105779913, 105789747, 105800268.
10) From the product of step 8: Sedoheptulose 1,7-bisphosphate => Sedoheptulose 7-phosphate. Sedoheptulose 1,7-bisphosphate + H2O <=> Sedoheptulose 7-phosphate + Orthophosphate (R01845, EC 3.1.3.37). Catalysed by sedoheptulose-bisphosphatase: 105777922.
11) Sedoheptulose 7-phosphate + D-Glyceraldehyde 3-phosphate <=> D-Ribose 5-phosphate + D-Xylulose 5-phosphate (R01641, EC 2.2.1.1). Catalysed by transketolase: 105763791, 105797600, 105802590.
12) D-Ribose 5-phosphate <=> D-Ribulose 5-phosphate (R01056, EC 5.3.1.6). Catalysed by ribose 5-phosphate isomerase A: 105764356, 105774524, 105785732, 105792579, 105794451, 105804696.
13) From the product of step 11: D-Xylulose 5-phosphate => D-Ribulose 5-phosphate. D-Ribulose 5-phosphate <=> D-Xylulose 5-phosphate (R01529, EC 5.1.3.1). Catalysed by ribulose-phosphate 3-epimerase: 105764667, 105769478, 105778098, 105787700.
14) D-Ribulose 5-phosphate => D-Ribulose 1,5-bisphosphate. ATP + D-Ribulose 5-phosphate <=> ADP + D-Ribulose 1,5-bisphosphate (R01523, EC 2.7.1.19). Catalysed by phosphoribulokinase: 105764964, 105789397.

## C4-dicarboxylic acid cycle, NAD - malic enzyme type (module M00171, complete in this genome)
1) Phosphoenolpyruvate => Oxaloacetate. Orthophosphate + Oxaloacetate <=> H2O + Phosphoenolpyruvate + CO2 (R00345, EC 4.1.1.31). Catalysed by phosphoenolpyruvate carboxylase: 105763582, 105764585, 105778235, 105782238, 105792815, 105798019.
2) Oxaloacetate <=> L-Aspartate. L-Aspartate + 2-Oxoglutarate <=> Oxaloacetate + L-Glutamate (R00355, EC 2.6.1.1). Catalysed by aspartate aminotransferase, cytoplasmic: 105763851, 105764130, 105772689; aspartate aminotransferase, mitochondrial: 105778573, 105798041.
3) L-Aspartate <=> Oxaloacetate. Reaction R00355 (105763851, 105764130, 105772689, 105778573, 105798041), as in step 2 of module M00171.
4) Oxaloacetate => (S)-Malate. (S)-Malate + NAD+ <=> Oxaloacetate + NADH + H+ (R00342, EC 1.1.1.37). Catalysed by malate dehydrogenase: 105762413, 105777427, 105796729, 105800362; malate dehydrogenase: 105766386, 105778421, 105786046, 105787721, 105787934, 105788417, 105802055.
5) (S)-Malate => Pyruvate. (S)-Malate + NAD+ <=> Pyruvate + CO2 + NADH + H+ (R00214, EC 1.1.1.39). Catalysed by malate dehydrogenase (decarboxylating): 105779788, 105797262, 105802672.
6) Pyruvate <=> L-Alanine. L-Alanine + 2-Oxoglutarate <=> Pyruvate + L-Glutamate (R00258, EC 2.6.1.2). Catalysed by alanine transaminase: 105769400, 105775170; glutamate--glyoxylate aminotransferase: 105794627.
7) L-Alanine <=> Pyruvate. Reaction R00258 (105769400, 105775170, 105794627), as in step 6 of module M00171.
8) Pyruvate => Phosphoenolpyruvate. ATP + Pyruvate + Orthophosphate <=> AMP + Phosphoenolpyruvate + Diphosphate (R00206, EC 2.7.9.1). Catalysed by pyruvate, orthophosphate dikinase: 105777958.

## C4-dicarboxylic acid cycle, NADP - malic enzyme type (module M00172, complete in this genome)
1) Phosphoenolpyruvate => Oxaloacetate. Reaction R00345 (105763582, 105764585, 105778235, 105782238, 105792815, 105798019), as in step 1 of module M00171.
2) Oxaloacetate => (S)-Malate. (S)-Malate + NADP+ <=> Oxaloacetate + NADPH + H+ (R00343, EC 1.1.1.82). Catalysed by malate dehydrogenase (NADP+): 105780485.
3) (S)-Malate <=> Pyruvate + CO2. (S)-Malate + NADP+ <=> Pyruvate + CO2 + NADPH + H+ (R00216, EC 1.1.1.40). Catalysed by malate dehydrogenase (oxaloacetate-decarboxylating)(NADP+): 105762242, 105770329, 105773911, 105776862, 105788019, 105789558.
4) Pyruvate => Phosphoenolpyruvate. Reaction R00206 (105777958), as in step 8 of module M00171.

## Further reactions
  Oxaloacetate => Phosphoenolpyruvate. ATP + Oxaloacetate <=> ADP + Phosphoenolpyruvate + CO2 (R00341, EC 4.1.1.49). Catalysed by phosphoenolpyruvate carboxykinase (ATP): 105763500, 105787729, 105804096.

## Compounds on the reference map, across all species
H2O; CO2; Pyruvate; Oxaloacetate; L-Alanine; L-Aspartate; Phosphoenolpyruvate; D-Fructose 6-phosphate; Glycerone phosphate; D-Ribose 5-phosphate; D-Glyceraldehyde 3-phosphate; (S)-Malate; 3-Phospho-D-glycerate; D-Ribulose 5-phosphate; D-Xylulose 5-phosphate; 3-Phospho-D-glyceroyl phosphate; D-Erythrose 4-phosphate; D-Fructose 1,6-bisphosphate; Sedoheptulose 1,7-bisphosphate; D-Ribulose 1,5-bisphosphate; Sedoheptulose 7-phosphate

## Modules complete in this genome
  C4-dicarboxylic acid cycle, phosphoenolpyruvate carboxykinase type (M00170)
  C4-dicarboxylic acid cycle, NAD - malic enzyme type (M00171)
  C4-dicarboxylic acid cycle, NADP - malic enzyme type (M00172)
  CAM (Crassulacean acid metabolism), dark (M00168)
  Reductive pentose phosphate cycle (Calvin cycle) (M00165)
  CAM (Crassulacean acid metabolism), light (M00169)

## Related pathways
  Glycolysis / Gluconeogenesis; Phenylalanine, tyrosine and tryptophan biosynthesis; Glyoxylate and dicarboxylate metabolism
